L-methionine biosynthesis via salvage pathway in Christensenella hongkongensis

Class: Amino-acid biosynthesis. Proteins placed by automatic annotation (unreviewed entries).

Sub-pathway: L-methionine from S-methyl-5-thio-alpha-D-ribose 1-phosphate
Step 1 of 6: S-methyl-5-thioribose-1-phosphate isomerase (EC 5.3.1.23). Genes: mtnA (CHK_1900, A0A0M2NI25)
  5-(methylsulfanyl)-alpha-D-ribose 1-phosphate = 5-(methylsulfanyl)-D-ribulose 1-phosphate [RHEA:19989]
